Organism: Actinidia chinensis
Source: MapMan bin assignment (PLAZA 5.0)

Genes assigned to this bin (5):
Actinidia01273, Actinidia06857, Actinidia14759, Actinidia38596, Actinidia16271

MapMan bin: Chromatin organisation > DNA methylation > RNA-independent DNA methylation > DNA chromomethylase (CMT)
Identifier: 12.5.2.4
Parent bin: Chromatin organisation > DNA methylation > RNA-independent DNA methylation
